Carbohydrate-active enzymes of one genome, by CAZy family (locus or protein name [GenBank protein]).
Glycoside Hydrolases (GH) in 14 proteins; GlycosylTransferases (GT) in 26 proteins; Carbohydrate Esterases (CE) in 2 proteins; Carbohydrate-Binding Modules (CBM) in 5 proteins

GH3
  MP622_11565 (NagZ) [UOG17135.1]
GH23
  MP622_13970 [UOG19712.1]
  MP622_01835 [UOG19614.1]
  MP622_16260 [UOG17986.1]
  MP622_01850 [UOG18389.1]
GH23+CBM50+CBM50+CBM50+CBM50+CBM50+CBM50+CBM50+CBM50
  MP622_01975 [UOG18410.1]
GH24
  MP622_03780 [UOG18744.1]
  MP622_03590 [UOG18708.1]
GH25
  MP622_13175 [UOG17432.1]
GH103
  MP622_14055 [UOG17589.1]
  MP622_08755 (MltB) [UOG16622.1]
GHnc
  MP622_02755 (MltG) [UOG18548.1]
  MP622_08760 [UOG16623.1]
GT2
  MP622_11490 [UOG19694.1]
  MP622_05670 [UOG19081.1]
  MP622_04990 [UOG18960.1]
  MP622_02200 (PgaC) [UOG18446.1]
  MP622_13695 [UOG17524.1]
  MP622_15625 [UOG17872.1]
  MP622_03105 [UOG18614.1]
  MP622_13640 [UOG17514.1]
GT4
  MP622_16555 [UOG18040.1]
  MP622_13635 [UOG17513.1]
  MP622_11895 [UOG17200.1]
  MP622_13650 [UOG17516.1]
  MP622_13700 [UOG17525.1]
  MP622_13715 [UOG17528.1]
  MP622_11520 [UOG17127.1]
GT19
  MP622_06775 (LpxB) [UOG19289.1]
GT28
  MP622_14715 (MurG) [UOG17708.1]
GT30
  MP622_14830 [UOG17730.1]
GT51
  MP622_08400 (MrcB) [UOG19597.1]
  MP622_15385 (PonA) [UOG17827.1]
  MP622_02470 (MtgA) [UOG18496.1]
GT119
  MP622_06830 (RodA) [UOG19300.1]
  MP622_08750 (RodA) [UOG16621.1]
  MP622_12945 (FtsW) [UOG17389.1]
GT122
  MP622_13705 [UOG17526.1]
GTnc
  MP622_15465 [UOG17841.1]
CE4+GH153
  MP622_02205 (PgaB) [UOG18447.1]
CE11
  MP622_14745 (LpxC) [UOG17714.1]
CBM50
  MP622_13400 [UOG17472.1]
  MP622_13255 [UOG17443.1]
  MP622_03045 [UOG18602.1]
CBMnc
  MP622_07005 [UOG19335.1]

The entry described above is Acinetobacter sp. PK01.